Pathway: Valine, leucine and isoleucine biosynthesis - Dehalogenimonas lykanthroporepellens
KEGG pathway dly00290
Organism: Dehalogenimonas lykanthroporepellens (Prokaryotes > Bacteria > Chloroflexota > Dehalogenimonas)
Projected from a reference pathway through KEGG orthologs, so not all of it need apply to this organism.
Class: Metabolism > Amino acid metabolism

Valine/isoleucine biosynthesis, pyruvate => valine / 2-oxobutanoate => isoleucine (module M00019, complete in this genome):
(1) Pyruvate => (S)-2-Acetolactate. (S)-2-Acetolactate + CO2 <=> 2 Pyruvate (R00226, EC 2.2.1.6). Catalysed by acetolactate synthase I/II/III large subunit: Dehly_0666; acetolactate synthase I/III small subunit: Dehly_0667.
(2) (S)-2-Acetolactate <=> 3-Hydroxy-3-methyl-2-oxobutanoic acid (R05071, EC 1.1.1.86). Catalysed by ketol-acid reductoisomerase: Dehly_0668.
(3) 3-Hydroxy-3-methyl-2-oxobutanoic acid <=> (R)-2,3-Dihydroxy-3-methylbutanoate. (R)-2,3-Dihydroxy-3-methylbutanoate + NADP+ <=> 3-Hydroxy-3-methyl-2-oxobutanoic acid + NADPH + H+ (R04440, EC 1.1.1.86). Catalysed by ketol-acid reductoisomerase: Dehly_0668.
Alternative to steps 2-3: (S)-2-Acetolactate => (R)-2,3-Dihydroxy-3-methylbutanoate. (R)-2,3-Dihydroxy-3-methylbutanoate + NADP+ <=> (S)-2-Acetolactate + NADPH + H+ (R04439, EC 1.1.1.86). Catalysed by ketol-acid reductoisomerase: Dehly_0668.
(4) (R)-2,3-Dihydroxy-3-methylbutanoate => 3-Methyl-2-oxobutanoic acid. (R)-2,3-Dihydroxy-3-methylbutanoate <=> 3-Methyl-2-oxobutanoic acid + H2O (R04441, EC 4.2.1.9). Catalysed by dihydroxy-acid dehydratase: Dehly_0665.
(5) 3-Methyl-2-oxobutanoic acid => L-Valine. L-Valine + 2-Oxoglutarate <=> 3-Methyl-2-oxobutanoic acid + L-Glutamate (R01214, EC 2.6.1.42). Catalysed by branched-chain amino acid aminotransferase: Dehly_1382.
(6) New starting compound: 2-Oxobutanoate => (S)-2-Aceto-2-hydroxybutanoate. Pyruvate + 2-Oxobutanoate <=> (S)-2-Aceto-2-hydroxybutanoate + CO2 (R08648, EC 2.2.1.6). Catalysed by acetolactate synthase I/II/III large subunit: Dehly_0666; acetolactate synthase I/III small subunit: Dehly_0667.
(7) (S)-2-Aceto-2-hydroxybutanoate <=> (R)-3-Hydroxy-3-methyl-2-oxopentanoate (R05069, EC 1.1.1.86). Catalysed by ketol-acid reductoisomerase: Dehly_0668.
(8) (R)-3-Hydroxy-3-methyl-2-oxopentanoate <=> (R)-2,3-Dihydroxy-3-methylpentanoate. (R)-2,3-Dihydroxy-3-methylpentanoate + NADP+ <=> (R)-3-Hydroxy-3-methyl-2-oxopentanoate + NADPH + H+ (R05068, EC 1.1.1.86). Catalysed by ketol-acid reductoisomerase: Dehly_0668.
(9) (R)-2,3-Dihydroxy-3-methylpentanoate => (S)-3-Methyl-2-oxopentanoic acid. (R)-2,3-Dihydroxy-3-methylpentanoate <=> (S)-3-Methyl-2-oxopentanoic acid + H2O (R05070, EC 4.2.1.9). Catalysed by dihydroxy-acid dehydratase: Dehly_0665.
(10) (S)-3-Methyl-2-oxopentanoic acid => L-Isoleucine. L-Isoleucine + 2-Oxoglutarate <=> (S)-3-Methyl-2-oxopentanoic acid + L-Glutamate (R02199, EC 2.6.1.42). Catalysed by branched-chain amino acid aminotransferase: Dehly_1382.

Leucine biosynthesis, 2-oxoisovalerate => 2-oxoisocaproate (module M00432, complete in this genome):
(1) 3-Methyl-2-oxobutanoic acid + Acetyl-CoA => alpha-Isopropylmalate. alpha-Isopropylmalate + CoA <=> Acetyl-CoA + 3-Methyl-2-oxobutanoic acid + H2O (R01213, EC 2.3.3.13). Catalysed by 2-isopropylmalate synthase: Dehly_0669, Dehly_0674.
(2) alpha-Isopropylmalate <=> (2R,3S)-3-Isopropylmalate. alpha-Isopropylmalate <=> 2-Isopropylmaleate + H2O (R03968, EC 4.2.1.33). Catalysed by 3-isopropylmalate/(R)-2-methylmalate dehydratase large subunit: Dehly_0356, Dehly_0671; 3-isopropylmalate/(R)-2-methylmalate dehydratase small subunit: Dehly_0357, Dehly_0672. Then: (2R,3S)-3-Isopropylmalate <=> 2-Isopropylmaleate + H2O (R04001, EC 4.2.1.33). Catalysed by 3-isopropylmalate/(R)-2-methylmalate dehydratase large subunit: Dehly_0356, Dehly_0671; 3-isopropylmalate/(R)-2-methylmalate dehydratase small subunit: Dehly_0357, Dehly_0672.
(3) (2R,3S)-3-Isopropylmalate => 4-Methyl-2-oxopentanoate. (2R,3S)-3-Isopropylmalate + NAD+ <=> (2S)-2-Isopropyl-3-oxosuccinate + NADH + H+ (R04426, EC 1.1.1.85). Catalysed by 3-isopropylmalate dehydrogenase: Dehly_0673. Then: 4-Methyl-2-oxopentanoate + CO2 <=> (2S)-2-Isopropyl-3-oxosuccinate (R01652). Non-enzymatic.

Isoleucine biosynthesis, pyruvate => 2-oxobutanoate (module M00535, partly present):
(1) Pyruvate => (R)-2-Methylmalate. Reaction R07399. No gene is listed for this step.
(2) (R)-2-Methylmalate => 2-Methylmaleate. (R)-2-Methylmalate <=> 2-Methylmaleate + H2O (R03896, EC 4.2.1.35). Catalysed by 3-isopropylmalate/(R)-2-methylmalate dehydratase large subunit: Dehly_0356, Dehly_0671; 3-isopropylmalate/(R)-2-methylmalate dehydratase small subunit: Dehly_0357, Dehly_0672.
(3) 2-Methylmaleate => D-erythro-3-Methylmalate. 2-Methylmaleate + H2O <=> D-erythro-3-Methylmalate (R03898, EC 4.2.1.35). Catalysed by 3-isopropylmalate/(R)-2-methylmalate dehydratase large subunit: Dehly_0356, Dehly_0671; 3-isopropylmalate/(R)-2-methylmalate dehydratase small subunit: Dehly_0357, Dehly_0672.
(4) D-erythro-3-Methylmalate => 2-Oxobutanoate. 2-Oxobutanoate + CO2 + NADH + H+ <=> D-erythro-3-Methylmalate + NAD+ (R00994, EC 1.1.1.85). Catalysed by 3-isopropylmalate dehydrogenase: Dehly_0673.

Further reactions:
L-Leucine <=> 4-Methyl-2-oxopentanoate. L-Leucine + 2-Oxoglutarate <=> 4-Methyl-2-oxopentanoate + L-Glutamate (R01090, EC 2.6.1.42). Catalysed by branched-chain amino acid aminotransferase: Dehly_1382.

Modules complete in this genome:
Valine/isoleucine biosynthesis, pyruvate => valine / 2-oxobutanoate => isoleucine (M00019)
Leucine biosynthesis, 2-oxoisovalerate => 2-oxoisocaproate (M00432)
